Citric Acid Cycle in Nitrococcus mobilis Nb 231
Subsystem of EMBL GEMs Nitrococcus mobilis Nb 231, a genome-scale metabolic model of Nitrococcus mobilis Nb 231. It holds 12 reactions and 14 genes.
The model file names no subsystems; reactions are grouped by the subsystem or pathway that their identifiers have in BiGG, VMH, KEGG or MetaCyc, so a group may be only a fragment of its pathway.

- CoA + S Succinyldihydrolipoamide -> Succinyl-CoA + Dihydrolipoamide in the cytosol. Oxoglutarate dehydrogenase (dihydrolipoamide S-succinyltransferase) (EC 2.3.1.61), encoded by WP_005002670.1.
- ATP + CoA + Succinate <-> ADP + Phosphate + Succinyl-CoA in the cytosol. Succinyl-CoA synthetase (ADP-forming) (EC 6.2.1.5), encoded by WP_005002087.1 and WP_005002088.1.
- 2-Demethylmenaquinol 8 + Fumarate -> 2-Demethylmenaquinone 8 + Succinate in the cytosol. Fumarate reductase (EC 1.3.99.1), no gene assigned.
- Fumarate + H2O <-> L-Malate in the cytosol. Fumarase (EC 4.2.1.2), encoded by WP_004999189.1.
- L-Malate + NAD+ <-> H+ + NADH + Oxaloacetate in the cytosol. Malate dehydrogenase (EC 1.1.1.37), encoded by WP_005001237.1.
- Acetyl-CoA + H2O + Oxaloacetate -> Citrate + CoA + H+ in the cytosol. Citrate synthase (EC 2.3.3.3), encoded by WP_005000560.1 or WP_040662987.1.
- Citrate <-> Isocitrate in the cytosol. Aconitase (EC 4.2.1.3), encoded by WP_004998512.1 or WP_040662432.1.
- Cis-Aconitate + H2O <-> Isocitrate in the cytosol. Aconitase (half-reaction B, Isocitrate hydro-lyase) (EC 4.2.1.3), encoded by WP_004998512.1 or WP_040662432.1.
- Isocitrate + NADP+ <-> 2-Oxoglutarate + CO2 + NADPH in the cytosol. Isocitrate dehydrogenase (NADP) (EC 1.1.1.42), encoded by WP_005002574.1.
- 2-Oxoglutarate + CoA + NAD+ -> CO2 + NADH + Succinyl-CoA in the cytosol. 2-Oxogluterate dehydrogenase (EC 2.3.1.61), encoded by (WP_005002646.1 and WP_005002670.1 and WP_005002671.1) or (WP_005002668.1 and WP_005002670.1 and WP_005002671.1).
- Citrate <-> Cis-Aconitate + H2O in the cytosol. Aconitase (half-reaction A, Citrate hydro-lyase) (EC 4.2.1.3), encoded by WP_004998512.1 or WP_040662432.1.
- Citrate -> Acetate + Oxaloacetate in the cytosol. Citrate lyase (EC 4.1.3.6), encoded by WP_005001195.1.